# Steroid hormone biosynthesis - Marmota marmota marmota (Alpine marmot) (part 2 of 2)
KEGG pathway mmma00140
Organism: Marmota marmota marmota (Alpine marmot) (Eukaryotes > Animals > Mammals > Rodents)
Derived from the reference map by orthology, which does not show that the pathway is active here.

Further reactions:
Progesterone => 5alpha-Pregnane-3,20-dione. 5alpha-Pregnane-3,20-dione + NADP+ <=> Progesterone + NADPH + H+ (R02208, EC 1.3.1.22). Catalysed by 3-oxo-5-alpha-steroid 4-dehydrogenase 1: Srd5a1; 3-oxo-5-alpha-steroid 4-dehydrogenase 2: Srd5a2; 3-oxo-5-alpha-steroid 4-dehydrogenase 3 / polyprenol reductase: Srd5a3.
Allopregnanolone => 5alpha-Pregnane-3alpha,20alpha-diol. 5alpha-Pregnane-3alpha,20alpha-diol + NADP+ <=> Allopregnanolone + NADPH + H+ (R08959, EC 1.1.1.149). Catalysed by 20alpha/3alpha-hydroxysteroid dehydrogenase / dihydrodiol dehydrogenase: 107150203, 107134068.
Allopregnanolone => 5alpha-Pregnane-3alpha,17alpha-diol-20-one. Allopregnanolone + [Reduced NADPH---hemoprotein reductase] + Oxygen <=> 5alpha-Pregnane-3alpha,17alpha-diol-20-one + [Oxidized NADPH---hemoprotein reductase] + H2O (R13213, EC 1.14.14.19). Catalysed by steroid 17alpha-monooxygenase / 17alpha-hydroxyprogesterone deacetylase: 107149847.
5alpha-Pregnane-3,20-dione => 5alpha-Pregnan-20alpha-ol-3-one. 5alpha-Pregnan-20alpha-ol-3-one + NADP+ <=> 5alpha-Pregnane-3,20-dione + NADPH + H+ (R08958, EC 1.1.1.149). Catalysed by 20alpha/3alpha-hydroxysteroid dehydrogenase / dihydrodiol dehydrogenase: 107150203, 107134068.
5alpha-Pregnane-3,20-dione => 5alpha-Pregnan-17alpha-ol-3,20-dione. 5alpha-Pregnane-3,20-dione + [Reduced NADPH---hemoprotein reductase] + Oxygen <=> 5alpha-Pregnan-17alpha-ol-3,20-dione + [Oxidized NADPH---hemoprotein reductase] + H2O (R13212, EC 1.14.14.19). Catalysed by steroid 17alpha-monooxygenase / 17alpha-hydroxyprogesterone deacetylase: 107149847.
Progesterone => 20alpha-Hydroxy-4-pregnen-3-one. 20alpha-Hydroxy-4-pregnen-3-one + NADP+ <=> Progesterone + NADPH + H+ (R02209, EC 1.1.1.149). Catalysed by 20alpha/3alpha-hydroxysteroid dehydrogenase / dihydrodiol dehydrogenase: 107150203, 107134068.
Progesterone <=> 5beta-Pregnane-3,20-dione. 5beta-Pregnane-3,20-dione + Acceptor <=> Progesterone + Reduced acceptor (R02215, EC 1.3.99.6). Catalysed by 3-oxo-5-beta-steroid 4-dehydrogenase: Akr1d1.
5beta-Pregnane-3,20-dione => Pregnanolone. Pregnanolone + NAD+ <=> 5beta-Pregnane-3,20-dione + NADH + H+ (R04845, EC 1.1.1.50). Catalysed by 3alpha-hydroxysteroid 3-dehydrogenase / chlordecone reductase: 107150202.
5beta-Pregnane-3,20-dione => Pregnanolone. Pregnanolone + NADP+ <=> 5beta-Pregnane-3,20-dione + NADPH + H+ (R04846, EC 1.1.1.50). Catalysed by 3alpha-hydroxysteroid 3-dehydrogenase / chlordecone reductase: 107150202.
Progesterone => 11beta-Hydroxyprogesterone. Progesterone + 2 Reduced ferredoxin + Oxygen + 2 H+ <=> 11beta-Hydroxyprogesterone + 2 Oxidized ferredoxin + H2O (R02218, EC 1.14.15.4). Catalysed by steroid 11beta-monooxygenase: 107142805, 107143071.
11beta-Hydroxyprogesterone => Corticosterone. 11beta-Hydroxyprogesterone + [Reduced NADPH---hemoprotein reductase] + Oxygen <=> Corticosterone + [Oxidized NADPH---hemoprotein reductase] + H2O (R03849, EC 1.14.14.16). Catalysed by steroid 21-monooxygenase: 107143752.
Corticosterone => 11-Dehydrocorticosterone. Corticosterone + NAD+ <=> 11-Dehydrocorticosterone + NADH + H+ (R03847, EC 1.1.1.-). Catalysed by corticosteroid 11-beta-dehydrogenase isozyme 2: Hsd11b2.
21-Hydroxy-5beta-pregnane-3,11,20-trione => 3alpha,21-Dihydroxy-5beta-pregnane-11,20-dione. 3alpha,21-Dihydroxy-5beta-pregnane-11,20-dione + NAD+ <=> 21-Hydroxy-5beta-pregnane-3,11,20-trione + NADH + H+ (R04842, EC 1.1.1.50). Catalysed by 3alpha-hydroxysteroid 3-dehydrogenase / chlordecone reductase: 107150202.
21-Hydroxy-5beta-pregnane-3,11,20-trione => 3alpha,21-Dihydroxy-5beta-pregnane-11,20-dione. 3alpha,21-Dihydroxy-5beta-pregnane-11,20-dione + NADP+ <=> 21-Hydroxy-5beta-pregnane-3,11,20-trione + NADPH + H+ (R04843, EC 1.1.1.50). Catalysed by 3alpha-hydroxysteroid 3-dehydrogenase / chlordecone reductase: 107150202.
Corticosterone => 11-Dehydrocorticosterone. Corticosterone + NADP+ <=> 11-Dehydrocorticosterone + NADPH + H+ (R03848, EC 1.1.1.146). Catalysed by corticosteroid 11-beta-dehydrogenase isozyme 1: Hsd11b1, Hsd11b1l.
11beta-Hydroxyprogesterone => 21-Deoxycortisol. 21-Deoxycortisol + [Oxidized NADPH---hemoprotein reductase] + H2O <=> 11beta-Hydroxyprogesterone + [Reduced NADPH---hemoprotein reductase] + Oxygen (R04852, EC 1.14.14.19). Catalysed by steroid 17alpha-monooxygenase / 17alpha-hydroxyprogesterone deacetylase: 107149847.
Progesterone => 5beta-Pregnane-3,20-dione. Progesterone + NADPH + H+ <=> 5beta-Pregnane-3,20-dione + NADP+ (R02219, EC 1.3.1.3). Catalysed by 3-oxo-5-beta-steroid 4-dehydrogenase: Akr1d1.
Dehydroepiandrosterone => Dehydroepiandrosterone sulfate. 3'-Phosphoadenylyl sulfate + Dehydroepiandrosterone <=> Adenosine 3',5'-bisphosphate + Dehydroepiandrosterone sulfate (R03405, EC 2.8.2.2). Catalysed by alcohol sulfotransferase: Sult2b1.
Dehydroepiandrosterone sulfate => Dehydroepiandrosterone. Dehydroepiandrosterone sulfate + H2O <=> Dehydroepiandrosterone + Sulfate (R03404, EC 3.1.6.2). Catalysed by steryl-sulfatase: Sts.
Androstenediol => Testosterone. Testosterone + H+ + NADH <=> Androstenediol + NAD+ (R02499, EC 1.1.1.145, 5.3.3.1). Catalysed by 3beta-hydroxy-Delta5-steroid dehydrogenase / steroid Delta-isomerase: Hao2, 107156207, 107156209.
Testosterone => 5beta-Dihydrotestosterone. 5beta-Dihydrotestosterone + NADP+ <=> Testosterone + NADPH + H+ (R02498, EC 1.3.1.3). Catalysed by 3-oxo-5-beta-steroid 4-dehydrogenase: Akr1d1.
Testosterone => 19-Hydroxytestosterone. Testosterone + [Reduced NADPH---hemoprotein reductase] + Oxygen <=> 19-Hydroxytestosterone + [Oxidized NADPH---hemoprotein reductase] + H2O (R02501, EC 1.14.14.14). Catalysed by aromatase: 107138103.
19-Hydroxytestosterone => 19-Oxotestosterone. 19-Hydroxytestosterone + [Reduced NADPH---hemoprotein reductase] + Oxygen <=> 19-Oxotestosterone + [Oxidized NADPH---hemoprotein reductase] + 2 H2O (R04761, EC 1.14.14.14). Catalysed by aromatase: 107138103.
19-Oxotestosterone => Estradiol-17beta. 19-Oxotestosterone + Oxygen + [Reduced NADPH---hemoprotein reductase] <=> Estradiol-17beta + Formate + [Oxidized NADPH---hemoprotein reductase] + H2O (R03087, EC 1.14.14.14). Catalysed by aromatase: 107138103.
Estradiol-17beta <=> Estrone. Estradiol-17beta + NAD+ <=> Estrone + NADH + H+ (R02352, EC 1.1.1.62). Catalysed by 17beta-estradiol 17-dehydrogenase: Hsd17b1; 17beta-estradiol 17-dehydrogenase / very-long-chain 3-oxoacyl-CoA reductase: Hsd17b12; 17beta-estradiol 17-dehydrogenase / 3alpha(17beta)-hydroxysteroid dehydrogenase (NAD+): Hsd17b2; 17beta-estradiol 17-dehydrogenase / 3alpha(17beta)-hydroxysteroid dehydrogenase (NAD+) / 3-oxoacyl-[acyl-carrier protein] reductase alpha subunit: Hsd17b8; 17beta-estradiol 17-dehydrogenase / 3beta-hydroxysteroid 3-dehydrogenase: Hsd17b7.
Estrone => 2-Hydroxyestrone. Estrone + H+ + Oxygen + NADH <=> 2-Hydroxyestrone + NAD+ + H2O (R02354, EC 1.14.14.1). Catalysed by cytochrome P450 family 1 subfamily A1: 107137939.
2-Hydroxyestrone => 2-Methoxyestrone. 2-Hydroxyestrone + S-Adenosyl-L-methionine <=> 2-Methoxyestrone + S-Adenosyl-L-homocysteine (R04762, EC 2.1.1.6). Catalysed by catechol O-methyltransferase: 107135558, Comt (107154728).
2-Methoxyestrone => 2-Methoxyestrone 3-glucuronide. 2-Methoxyestrone + UDP-glucuronate <=> 2-Methoxyestrone 3-glucuronide + UDP (R04353, EC 2.4.1.17). Catalysed by glucuronosyltransferase: 107138814, 107138816, 107138818, 107139268, 107139272, 107133871, 107134958, 107138815, 107158795, 107158800, 107139271, 107139270.
Estrone => 2-Hydroxyestrone. Estrone + H+ + Oxygen + NADPH <=> 2-Hydroxyestrone + NADP+ + H2O (R02355, EC 1.14.14.1). Catalysed by cytochrome P450 family 1 subfamily A1: 107137939.
Estrone => 16alpha-Hydroxyestrone. Estrone + H+ + Oxygen + NADPH <=> 16alpha-Hydroxyestrone + NADP+ + H2O (R02356, EC 1.14.14.1). Catalysed by cytochrome P450 family 3 subfamily A: 107133689, 107155930, 107155932.
Estrone => Estrone glucuronide. Estrone + UDP-glucuronate <=> Estrone glucuronide + UDP (R02358, EC 2.4.1.17). Catalysed by glucuronosyltransferase: 107138814, 107138816, 107138818, 107139268, 107139272, 107133871, 107134958, 107138815, 107158795, 107158800, 107139271, 107139270.
Estradiol-17beta <=> Estrone. Estradiol-17beta + NADP+ <=> Estrone + NADPH + H+ (R02353, EC 1.1.1.62). Catalysed by 17beta-estradiol 17-dehydrogenase: Hsd17b1; 17beta-estradiol 17-dehydrogenase / very-long-chain 3-oxoacyl-CoA reductase: Hsd17b12; 17beta-estradiol 17-dehydrogenase / 3alpha(17beta)-hydroxysteroid dehydrogenase (NAD+): Hsd17b2; 17beta-estradiol 17-dehydrogenase / 3alpha(17beta)-hydroxysteroid dehydrogenase (NAD+) / 3-oxoacyl-[acyl-carrier protein] reductase alpha subunit: Hsd17b8; 17beta-estradiol 17-dehydrogenase / 3beta-hydroxysteroid 3-dehydrogenase: Hsd17b7.
Estradiol-17beta => 2-Hydroxyestradiol. Estradiol-17beta + H+ + Oxygen + NADH <=> 2-Hydroxyestradiol + NAD+ + H2O (R03088, EC 1.14.14.1). Catalysed by cytochrome P450 family 1 subfamily B1: 107137344.
2-Hydroxyestradiol => 2-Methoxy-17beta-estradiol. 2-Hydroxyestradiol + S-Adenosyl-L-methionine <=> 2-Methoxy-17beta-estradiol + S-Adenosyl-L-homocysteine (R04764, EC 2.1.1.6). Catalysed by catechol O-methyltransferase: 107135558, Comt.
2-Methoxy-17beta-estradiol => 2-Methoxy-estradiol-17beta 3-glucuronide. 2-Methoxy-17beta-estradiol + UDP-glucuronate <=> 2-Methoxy-estradiol-17beta 3-glucuronide + UDP (R04354, EC 2.4.1.17). Catalysed by glucuronosyltransferase: 107138814, 107138816, 107138818, 107139268, 107139272, 107133871, 107134958, 107138815, 107158795, 107158800, 107139271, 107139270.
Estradiol-17beta => Estriol. Estradiol-17beta + H+ + Oxygen + NADPH <=> Estriol + NADP+ + H2O (R03089, EC 1.14.14.1). Catalysed by cytochrome P450 family 1 subfamily A1: 107137939.
Estriol <=> 16alpha-Hydroxyestrone. Estriol + NAD+ <=> 16alpha-Hydroxyestrone + NADH + H+ (R04681, EC 1.1.1.62). Catalysed by 17beta-estradiol 17-dehydrogenase: Hsd17b1; 17beta-estradiol 17-dehydrogenase / very-long-chain 3-oxoacyl-CoA reductase: Hsd17b12; 17beta-estradiol 17-dehydrogenase / 3alpha(17beta)-hydroxysteroid dehydrogenase (NAD+): Hsd17b2; 17beta-estradiol 17-dehydrogenase / 3alpha(17beta)-hydroxysteroid dehydrogenase (NAD+) / 3-oxoacyl-[acyl-carrier protein] reductase alpha subunit: Hsd17b8; 17beta-estradiol 17-dehydrogenase / 3beta-hydroxysteroid 3-dehydrogenase: Hsd17b7.
Estriol <=> 16alpha-Hydroxyestrone. Estriol + NADP+ <=> 16alpha-Hydroxyestrone + NADPH + H+ (R04682, EC 1.1.1.62). Catalysed by 17beta-estradiol 17-dehydrogenase: Hsd17b1; 17beta-estradiol 17-dehydrogenase / very-long-chain 3-oxoacyl-CoA reductase: Hsd17b12; 17beta-estradiol 17-dehydrogenase / 3alpha(17beta)-hydroxysteroid dehydrogenase (NAD+): Hsd17b2; 17beta-estradiol 17-dehydrogenase / 3alpha(17beta)-hydroxysteroid dehydrogenase (NAD+) / 3-oxoacyl-[acyl-carrier protein] reductase alpha subunit: Hsd17b8; 17beta-estradiol 17-dehydrogenase / 3beta-hydroxysteroid 3-dehydrogenase: Hsd17b7.
Estriol => 16-Glucuronide-estriol. UDP-glucuronate + Estriol <=> UDP + 16-Glucuronide-estriol (R04683, EC 2.4.1.17). Catalysed by glucuronosyltransferase: 107138814, 107138816, 107138818, 107139268, 107139272, 107133871, 107134958, 107138815, 107158795, 107158800, 107139271, 107139270.
Estradiol-17beta => 2-Hydroxyestradiol. Estradiol-17beta + H+ + Oxygen + NADPH <=> 2-Hydroxyestradiol + NADP+ + H2O (R03090, EC 1.14.14.1). Catalysed by cytochrome P450 family 1 subfamily B1: 107137344.
Estradiol-17beta => Estradiol-17beta 3-glucuronide. Estradiol-17beta + UDP-glucuronate <=> Estradiol-17beta 3-glucuronide + UDP (R03091, EC 2.4.1.17). Catalysed by glucuronosyltransferase: 107138814, 107138816, 107138818, 107139268, 107139272, 107133871, 107134958, 107138815, 107158795, 107158800, 107139271, 107139270.
Testosterone => Testosterone glucuronide. Testosterone + UDP-glucuronate <=> Testosterone glucuronide + UDP (R02502, EC 2.4.1.17). Catalysed by glucuronosyltransferase: 107138814, 107138816, 107138818, 107139268, 107139272, 107133871, 107134958, 107138815, 107158795, 107158800, 107139271, 107139270.
Dehydroepiandrosterone <=> 16alpha-Hydroxydehydroepiandrosterone. Dehydroepiandrosterone + H+ + Oxygen + NADPH <=> 16alpha-Hydroxydehydroepiandrosterone + NADP+ + H2O (R03408, EC 1.14.14.1, 1.14.14.-). Catalysed by cytochrome P450 family 1 subfamily A1: 107137939; cytochrome P450 family 1 subfamily A2: 107137940; cytochrome P450 family 2 subfamily B: 107151434, 107151634; cytochrome P450 family 2 subfamily C: 107149731, 107149732, 107149742, 107149743; cytochrome P450 family 2 subfamily D: 107134215, 107134216, 107155828; cytochrome P450 family 2 subfamily E1: 107152888; cytochrome P450 family 3 subfamily A: 107133689, 107155930, 107155932.
16alpha-Hydroxydehydroepiandrosterone => 16alpha-Hydroxyandrost-4-ene-3,17-dione. 16alpha-Hydroxyandrost-4-ene-3,17-dione + H+ + NADH <=> 16alpha-Hydroxydehydroepiandrosterone + NAD+ (R04678, EC 1.1.1.145, 5.3.3.1). Catalysed by 3beta-hydroxy-Delta5-steroid dehydrogenase / steroid Delta-isomerase: Hao2, 107156207, 107156209.
Dehydroepiandrosterone => 7alpha-Hydroxydehydroepiandrosterone. Dehydroepiandrosterone + Oxygen + [Reduced NADPH---hemoprotein reductase] <=> 7alpha-Hydroxydehydroepiandrosterone + [Oxidized NADPH---hemoprotein reductase] + H2O (R08961, EC 1.14.14.23). Catalysed by cholesterol 7alpha-monooxygenase: 107142406.
Aldosterone => 11beta,21-Dihydroxy-3,20-oxo-5beta-pregnan-18-al. 11beta,21-Dihydroxy-3,20-oxo-5beta-pregnan-18-al + NADP+ <=> Aldosterone + NADPH + H+ (R03713, EC 1.3.1.3). Catalysed by 3-oxo-5-beta-steroid 4-dehydrogenase: Akr1d1.
11beta,21-Dihydroxy-3,20-oxo-5beta-pregnan-18-al => 3alpha,11beta,21-Trihydroxy-20-oxo-5beta-pregnan-18-al. 3alpha,11beta,21-Trihydroxy-20-oxo-5beta-pregnan-18-al + NAD+ <=> 11beta,21-Dihydroxy-3,20-oxo-5beta-pregnan-18-al + NADH + H+ (R04835, EC 1.1.1.50). Catalysed by 3alpha-hydroxysteroid 3-dehydrogenase / chlordecone reductase: 107150202.
11beta,21-Dihydroxy-3,20-oxo-5beta-pregnan-18-al => 3alpha,11beta,21-Trihydroxy-20-oxo-5beta-pregnan-18-al. 3alpha,11beta,21-Trihydroxy-20-oxo-5beta-pregnan-18-al + NADP+ <=> 11beta,21-Dihydroxy-3,20-oxo-5beta-pregnan-18-al + NADPH + H+ (R04836, EC 1.1.1.50). Catalysed by 3alpha-hydroxysteroid 3-dehydrogenase / chlordecone reductase: 107150202.
Cortisone => 17alpha,21-Dihydroxy-5beta-pregnane-3,11,20-trione. 17alpha,21-Dihydroxy-5beta-pregnane-3,11,20-trione + NADP+ <=> Cortisone + NADPH + H+ (R02893, EC 1.3.1.3). Catalysed by 3-oxo-5-beta-steroid 4-dehydrogenase: Akr1d1.
17alpha,21-Dihydroxy-5beta-pregnane-3,11,20-trione => Tetrahydrocortisone. Tetrahydrocortisone + NAD+ <=> 17alpha,21-Dihydroxy-5beta-pregnane-3,11,20-trione + NADH + H+ (R04829, EC 1.1.1.50). Catalysed by 3alpha-hydroxysteroid 3-dehydrogenase / chlordecone reductase: 107150202.
17alpha,21-Dihydroxy-5beta-pregnane-3,11,20-trione => Tetrahydrocortisone. Tetrahydrocortisone + NADP+ <=> 17alpha,21-Dihydroxy-5beta-pregnane-3,11,20-trione + NADPH + H+ (R04830, EC 1.1.1.50). Catalysed by 3alpha-hydroxysteroid 3-dehydrogenase / chlordecone reductase: 107150202.
11beta,21-Dihydroxy-5beta-pregnane-3,20-dione => Tetrahydrocorticosterone. Tetrahydrocorticosterone + NAD+ <=> 11beta,21-Dihydroxy-5beta-pregnane-3,20-dione + NADH + H+ (R04837, EC 1.1.1.50). Catalysed by 3alpha-hydroxysteroid 3-dehydrogenase / chlordecone reductase: 107150202.
Tetrahydrocorticosterone => 3alpha,21-Dihydroxy-5beta-pregnane-11,20-dione. Tetrahydrocorticosterone + NADP+ <=> 3alpha,21-Dihydroxy-5beta-pregnane-11,20-dione + NADPH + H+ (R04840, EC 1.1.1.146). Catalysed by corticosteroid 11-beta-dehydrogenase isozyme 1: Hsd11b1, Hsd11b1l.
11beta,21-Dihydroxy-5beta-pregnane-3,20-dione => Tetrahydrocorticosterone. Tetrahydrocorticosterone + NADP+ <=> 11beta,21-Dihydroxy-5beta-pregnane-3,20-dione + NADPH + H+ (R04838, EC 1.1.1.50). Catalysed by 3alpha-hydroxysteroid 3-dehydrogenase / chlordecone reductase: 107150202.

Other genes on the map:
Dhrs11 (107150365): dehydrogenase/reductase SDR family member 11 isoform X1 [K22970; EC 1.1.1.62, 1.1.1.270]

Compounds on the reference map, across all species:
Cholesterol; Androstenedione; Progesterone; Estrone; Androsterone; Testosterone; 5alpha-Androstane-3,17-dione; Cortisol; Cortisone; Estradiol-17beta; 18-Hydroxycorticosterone; 17alpha-Hydroxyprogesterone; Dehydroepiandrosterone; Aldosterone; Pregnenolone; Corticosterone; 4-Methylpentanal; Estradiol-17alpha; Estrone 3-sulfate; 11-Deoxycorticosterone; 5alpha-Pregnane-3,20-dione; 11alpha-Hydroxyprogesterone; 5beta-Androstane-3,17-dione; Androstan-3alpha,17beta-diol; Dihydrotestosterone; 6beta-Hydroxy-17beta-estradiol; 20alpha-Hydroxy-4-pregnen-3-one; Androstenediol; Etiocholanolone; 17alpha,20alpha-Dihydroxypregn-4-en-3-one; Dehydroepiandrosterone sulfate; Testololactone; 17alpha-Hydroxypregnenolone; 16alpha-Hydroxydehydroepiandrosterone; 16alpha-Hydroxyandrost-4-ene-3,17-dione; Estriol; 11beta-Hydroxyandrost-4-ene-3,17-dione; Adrenosterone; 19-Hydroxyandrost-4-ene-3,17-dione; 7alpha-Hydroxytestosterone; 5beta-Dihydrotestosterone; 19-Hydroxytestosterone; 19-Oxotestosterone; 7alpha-Hydroxyandrost-4-ene-3,17-dione; 19-Oxoandrost-4-ene-3,17-dione; 2-Hydroxyestrone; 2-Methoxyestrone; 16alpha-Hydroxyestrone; 2-Hydroxyestradiol; 2-Methoxy-17beta-estradiol; 17alpha,21-Dihydroxy-5beta-pregnane-3,11,20-trione; Tetrahydrocortisone; Dihydrocortisol; Urocortisol; 11beta,21-Dihydroxy-3,20-oxo-5beta-pregnan-18-al; 3alpha,11beta,21-Trihydroxy-20-oxo-5beta-pregnan-18-al; 11beta,21-Dihydroxy-5beta-pregnane-3,20-dione; Tetrahydrocorticosterone; 21-Hydroxy-5beta-pregnane-3,11,20-trione; 3alpha,21-Dihydroxy-5beta-pregnane-11,20-dione; 5beta-Pregnane-3,20-dione; Pregnanolone; Cortolone; Cortol; 3alpha,20alpha,21-Trihydroxy-5beta-pregnan-11-one; Pregnanediol; 21-Hydroxypregnenolone; 17alpha,21-Dihydroxypregnenolone; 11-Deoxycortisol; 11beta,17alpha,21-Trihydroxypregnenolone; 11-Dehydrocorticosterone; 21-Deoxycortisol; 11beta-Hydroxyprogesterone; 17alpha,20alpha-Dihydroxycholesterol; 20alpha-Hydroxycholesterol; 20alpha,22beta-Dihydroxycholesterol; 22(R)-Hydroxycholesterol; Estradiol-17beta 3-glucuronide; 16-Glucuronide-estriol; Estradiol-17beta 3-sulfate; 2-Methoxyestrone 3-sulfate; 2-Methoxyestradiol-17beta 3-sulfate; 2-Methoxy-estradiol-17beta 3-glucuronide; 2-Methoxyestrone 3-glucuronide; Estrone glucuronide; Testosterone glucuronide; Androsterone glucuronide; Etiocholan-3alpha-ol-17-one 3-glucuronide; Allopregnanolone; Allotetrahydrodeoxycorticosterone; 7alpha-Hydroxypregnenolone; Aldosterone hemiacetal; 5alpha-Dihydrodeoxycorticosterone; 5alpha-Pregnan-20alpha-ol-3-one; 5alpha-Pregnane-3alpha,20alpha-diol; Cholesterol sulfate; 3beta-Hydroxypregn-5-en-20-one sulfate; 7alpha-Hydroxydehydroepiandrosterone; 11beta,17beta-Dihydroxy-4-androsten-3-one; 5alpha-Pregnan-17alpha-ol-3,20-dione; 5alpha-Pregnane-3alpha,17alpha-diol-20-one

Modules complete in this genome:
Steroid hormone biosynthesis, cholesterol => pregnenolone => progesterone (M00107)
C21-Steroid hormone biosynthesis, progesterone => cortisol/cortisone (M00109)
C19/C18-Steroid hormone biosynthesis, pregnenolone => androstenedione => estrone (M00110)
C19-Steroid hormone biosynthesis (androgen backdoor pathway), pregnenolone => androsterone => dihydrotestosterone (M00977)
C19-Steroid hormone biosynthesis, pregnenolone => testosterone => dihydrotestosterone (M00976)

Related pathways:
Steroid biosynthesis
